Riboflavin metabolism in unclassified Paraeggerthella (metagenomic species pangenome msp_1472c)
Subsystem of Gut microbiome atlas model msp_1472c, a genome-scale metabolic model of unclassified Paraeggerthella (metagenomic species pangenome msp_1472c). It holds 3 reactions.
The model file names no subsystems; reactions are grouped by the subsystem or pathway that their identifiers have in BiGG, VMH, KEGG or MetaCyc, so a group may be only a fragment of its pathway.

1. ATP:FMN adenylyltransferase (rxn00122), EC 2.7.7.2
   ATP + FMN → PPi + FAD  (cytosol)

2. GTP 7,8-8,9-dihydrolase (pyrophosphate-forming) (rxn00300), EC 3.5.4.25
   3 H2O + GTP → PPi + Formate + H+ + 2,5-Diamino-6-(5'-phosphoribosylamino)-4-pyrimidineone  (cytosol)

3. 3,4-Dihydroxy-2-butanone 4-phosphate synthase (rxn05040), EC 4.1.99.12
   D-Ribulose5-phosphate → Formate + H+ + 3-4-dihydroxy-2-butanone4-phosphate  (cytosol)